Pathway: Steroid biosynthesis - Argiope bruennichi (wasp spider)
KEGG pathway abru00100
Organism: Argiope bruennichi (wasp spider) (Eukaryotes > Animals > other Arthropods > Chelicerates)
Projected from a reference pathway through KEGG orthologs, so not all of it need apply to this organism.
Class: Metabolism > Lipid metabolism

[Reactions]
4,4-Dimethyl-5alpha-cholesta-8,14,24-trien-3beta-ol => 14-Demethyllanosterol. 14-Demethyllanosterol + NADP+ <=> 4,4-Dimethyl-5alpha-cholesta-8,14,24-trien-3beta-ol + NADPH + H+ (R05639, EC 1.3.1.70). Catalysed by Delta14-sterol reductase (lamin-B receptor): LBR (129983839).
Cholesterol <=> Cholesterol ester. Acyl-CoA + Cholesterol <=> CoA + Cholesterol ester (R01461, EC 2.3.1.26). Catalysed by sterol O-acyltransferase: 129981620, 129958417, 129958421, 129958430, 129959909, 129959912, 129959937, 129972034, 129961994, 129975596, 129980591, 129964000, 129981367, 129981390, 129981398.
Cholesterol ester => Cholesterol. Cholesterol ester + H2O <=> Cholesterol + Fatty acid (R01462, EC 3.1.1.13). Catalysed by lysosomal acid lipase/cholesteryl ester hydrolase: 129987985; bile salt-stimulated lipase: 129958063.
